AGORA2 Synergistes jonesii 78 1: Exchange/demand reaction
Organism: Synergistes jonesii 78 1
107 reactions and 100 genes.

1. Demand for ATP, Cytosolic
   ATP + H2O → ADP + H+ + phosphate  (cytosol)

2. DNA replication
   → DNA replication  (cytosol)
   Genes: unknown gene and dnaE [EH55_RS12220] and topA [EH55_RS06030] and unknown gene and EH55_RS13650 and gyrB [EH55_RS05160] and dnaA [EH55_RS01780] and unknown gene and ligA [EH55_RS08150] and gyrA [EH55_RS06885] and EH55_RS10980 and unknown gene and smc [EH55_RS05520] and dnaN [EH55_RS01775] and scpB [EH55_RS12020] and dnaG [EH55_RS05400] and unknown gene and EH55_RS08085 and unknown genes and (EH55_RS04415 or EH55_RS09110) and EH55_RS10960 and dnaX [EH55_RS12225]

3. Protein biosynthesis
   → Protein biosynthesis  (cytosol)
   Genes: rplV [EH55_RS02375] and leuS [EH55_RS11900] and rplT [EH55_RS03825] and rplB [EH55_RS02365] and (EH55_RS10760 or EH55_RS03895) and rpmB [EH55_RS13985] and rplC [EH55_RS02350] and rplN [EH55_RS02400] and unknown gene and rpsQ [EH55_RS02395] and pheT [EH55_RS03900] and rplJ [EH55_RS12470] and rplU [EH55_RS05965] and glyQ [EH55_RS12100] and rpsE [EH55_RS02435] and rpsL [EH55_RS02325] and rpsR [EH55_RS04410] and rpmI [EH55_RS03820] and rpmG [EH55_RS01555] and unknown gene and rpmD [EH55_RS02440] and rpmE [EH55_RS12260] and tilS [EH55_RS13620] and rplS [EH55_RS03635] and tyrS [EH55_RS12580] and rplA [EH55_RS01530] and rplF [EH55_RS02425] and rpsU [EH55_RS06705] and rplE [EH55_RS02410] and EH55_RS02415 and rplL [EH55_RS12475] and EH55_RS11415 and rpsI [EH55_RS05195] and argS [EH55_RS04430] and rplM [EH55_RS05200] and rpmF [EH55_RS09375] and EH55_RS00740 and rpsO [EH55_RS11015] and rpsS [EH55_RS02370] and lysS [EH55_RS03220] and gatB [EH55_RS08165] and rpsC [EH55_RS02380] and rpsG [EH55_RS02330] and rpmA [EH55_RS05960] and rpsK [EH55_RS02485] and cysS [EH55_RS11690] and rplX [EH55_RS02405] and rpmC [EH55_RS02390] and rplR [EH55_RS02430] and metG [EH55_RS05535] and rpsH [EH55_RS02420] and rplP [EH55_RS02385] and rpsP [EH55_RS03615] and rplO [EH55_RS02445] and aspS [EH55_RS07755] and rplI [EH55_RS04400] and unknown gene and gatC [EH55_RS08155] and fmt [EH55_RS09660] and rpsJ [EH55_RS02345] and rplQ [EH55_RS02500] and rpmH [EH55_RS13995] and rpsM [EH55_RS02480] and alaS [EH55_RS09700] and glyS [EH55_RS12095] and rpsB [EH55_RS09895] and serS [EH55_RS11660] and rpsD [EH55_RS02490] and rplD [EH55_RS02355] and trpS [EH55_RS12030] and rpmJ [EH55_RS02475] and rplW [EH55_RS02360] and gatA [EH55_RS08160] and thrS [EH55_RS11030] and hisS [EH55_RS07760] and rpsT [EH55_RS11890] and ileS [EH55_RS11700]

4. RNA transcription
   → RNA transcription  (cytosol)
   Genes: rpoC [EH55_RS02315] and rnc [EH55_RS09420] and trmD [EH55_RS03630] and unknown gene and EH55_RS02495 and unknown gene and nusA [EH55_RS01425] and unknown gene and rpoD [EH55_RS05405] and unknown gene and rpoB [EH55_RS02310] and EH55_RS09875 and unknown gene

Boundary reactions, cytosol, leaves the system: 4-Hydroxy-benzyl alcohol; 5-deoxyribose.

Boundary reactions, extracellular space, both ways: meso-2,6-Diaminoheptanedioate; 2-Dehydro-3-deoxy-D-gluconate; 4-hydroxybenzoate; Acetate; Acetaldehyde; Adenosylcobalamin; L-alanyl-L-aspartate; L-alanyl-L-glutamine; L-alanyl-L-glutamate; L-alanylglycine; L-alanyl-L-histidine; L-alanyl-L-leucine; L-alanyl-L-threonine; L-arginine; Arsenobetaine; L-asparagine; Biotin; Butyrate; benzoate; Benzamide; calcium(2+); Cob(I)alamin; Cob(II)alamin; Cadmium; L-cysteinylglycine; Choline; Chloride; Carbon dioxide; Co2+; chromate; Cu2+; laurate; 2-deoxy-D-ribose; Ethanolamine; Ethanol; Fe2+; Fe3+; Folate; Formate; Fumarate; L-glutamate; Glutarate; Glycine; Glycyl-L-asparagine; Glycyl-L-aspartate; glycine betaine; Gly-Cys; Glycyl-L-glutamine; Glycyl-L-glutamate; Glycylleucine; Glycyl-L-methionine; Glycylphenylalanine; Glycylproline; Glycyl-L-tyrosine; proton; Water; Hexadecanoate (n-C16:0); Hg2+; L-histidine; Hypoxanthine; L-isoleucine; potassium; L-leucine; D-Methionine; L-methionine; L-methionyl-L-alanine; L-methionine-R-sulfoxide; L-Methionine Sulfoxide; magnesium; Mn2+; Menaquinone 7; Sodium; Nicotinate; Ammonium; O2; octadecanoate (n-C18:0); Ornithine; Lead; L-phenylalanine; Protoheme; hydrogenphosphate; (R)-Pantothenate; L-proline; Putrescine; D-ribose; Riboflavin; L-serine; Siroheme; sulfate; Spermidine; Succinate; Thiamin; Thymidine; L-tryptophan; tetradecanoate (n-C14:0); L-tyrosine; L-valine; Xanthine; Zinc.

Boundary reactions, cytosol, both ways: Produced biomass; Peptidoglycan polymer (n-1 subunits).